Organism: Lacticaseibacillus brantae DSM 23927. Proteins placed by automatic annotation (unreviewed entries).

Member: fructose-bisphosphatase (EC 3.1.3.11). Genes: fbp (FC34_GL001164, A0A0R2B2I8)
  beta-D-fructose 1,6-bisphosphate + H2O = beta-D-fructose 6-phosphate + phosphate [RHEA:11064]
Member: glucose-6-phosphate isomerase (EC 5.3.1.9). Genes: pgi (FC34_GL000702, A0A0R2B1P9)
  alpha-D-glucose 6-phosphate = beta-D-fructose 6-phosphate [RHEA:11816]
Member: triose-phosphate isomerase (EC 5.3.1.1). Genes: tpiA (FC34_GL000079, A0A0R2B7R5)
  D-glyceraldehyde 3-phosphate = dihydroxyacetone phosphate [RHEA:18585]
Member: L-serine ammonia-lyase (EC 4.3.1.17). Genes: FC34_GL000992 (A0A0R2AYX3)
  L-serine = pyruvate + NH4(+) [RHEA:19169]

Pathway: gluconeogenesis (carbohydrate biosynthesis) in Lacticaseibacillus brantae DSM 23927.
